Methylglyoxal degradation in Pichia membranifaciens NRRL Y-2026

Class: Secondary metabolite metabolism. Proteins placed by automatic annotation (unreviewed entries).

Sub-pathway: (R)-lactate from methylglyoxal
Step 2 of 2: hydroxyacylglutathione hydrolase (EC 3.1.2.6). Genes: PICMEDRAFT_57721 (A0A1E3NM15)
  an S-(2-hydroxyacyl)glutathione + H2O = a 2-hydroxy carboxylate + glutathione + H(+) [RHEA:21864]
